Organism: Rosa chinensis
Source: RchinensisCyc enzyme list, placed on PMN pathways by enzyme name (computationally predicted pathway/genome database)

Reaction steps:
1. dioxygen + H2O + putrescine => ammonium + hydrogen peroxide + 4-aminobutanal (EC 1.4.3.10)
   enzyme: putrescine oxidase, encoded by RcHm_v2.0_Chr5g0045861, RcHm_v2.0_Chr5g0045871, RcHm_v2.0_Chr4g0416411, RcHm_v2.0_Chr4g0416461
2. 4-aminobutanal <=> 1-pyrroline + H2O (EC 2.6.1.82; spontaneous)
3. 4-aminobutanal + NAD+ + H2O => 4-aminobutanoate + NADH + 2 H+ (EC 1.2.1.19)
   no enzyme is linked to this step in the database
   follows step 1

Genes (4): RcHm_v2.0_Chr5g0045861, RcHm_v2.0_Chr5g0045871, RcHm_v2.0_Chr4g0416411, RcHm_v2.0_Chr4g0416461

The pathway described above is: putrescine degradation IV

Identifier: PWY-2
Pathway class: Putrescine Degradation
Evidence in the reference record: experimental
References: PMID 9681017

Summary (from the reference record of this pathway):
General Backround Polyamines (the most common of which are putrescine, spermidine and spermine), a group of positively charged small molecules present in virtually in all living organisms, have been implicated in many biological processes, including binding to nucleic acids, stabilizing membranes, and stimulating several enzymes [PMID 3157043, 4873311, 1409623, 2185470]. Although polyamines are clearly necessary for optimal cell growth, a surplus of polyamines can cause inhibition of growth and protein synthesis [PMID 8223591], and thus a balance is desired between the production and breakdown of polyamines About This Pathway The unique feature of this pathway is the enzyme catalyzing the first step, a H2O2-generating copper-containing amine oxidase that acts upon putrescine.
